Siroheme biosynthesis in Candidozyma haemuli

Class: Porphyrin-containing compound metabolism. Proteins placed by automatic annotation (unreviewed entries).

Other members. Genes: CXQ85_003908 (A0A2V1B0E5)
